EMBL GEMs Prevotella fusca JCM 17724 W1435: Vitamins and Cofactor Biosynthesis
Organism: Prevotella fusca JCM 17724 W1435
4 reactions and 2 genes.
The model file names no subsystems; reactions are grouped by the subsystem or pathway that their identifiers have in BiGG, VMH, KEGG or MetaCyc, so a group may be only a fragment of its pathway.

- 4-Amino-5-hydroxymethyl-2-methylpyrimidine + CTP => 4-Amino-2-methyl-5-phosphomethylpyrimidine + CDP + H+ in the cytosol. Hydroxymethylpyrimidine kinase (CTP), encoded by WP_050696179.1.
- 4-Amino-5-hydroxymethyl-2-methylpyrimidine + UTP => 4-Amino-2-methyl-5-phosphomethylpyrimidine + H+ + UDP in the cytosol. Hydroxymethylpyrimidine kinase (UTP), encoded by WP_050696179.1.
- 4-Amino-5-hydroxymethyl-2-methylpyrimidine + GTP => 4-Amino-2-methyl-5-phosphomethylpyrimidine + GDP + H+ in the cytosol. Hydroxymethylpyrimidine kinase (GTP), encoded by WP_050696179.1.
- D-4'-Phosphopantothenate + CTP + L-Cysteine => N-((R)-4-Phosphopantothenoyl)-L-cysteine + CDP + H+ + Phosphate in the cytosol. Phosphopantothenate-cysteine ligase (EC 6.3.2.5), encoded by WP_025078424.1.